Carbohydrate-active enzymes of one genome, by CAZy family (locus or protein name [GenBank protein]).
Glycoside Hydrolases (GH) in 96 proteins; GlycosylTransferases (GT) in 57 proteins; Polysaccharide Lyases (PL) in 10 proteins; Carbohydrate Esterases (CE) in 4 proteins; Carbohydrate-Binding Modules (CBM) in 25 proteins

GH1 (2): BTO07_06720 [ARV14859.1]; BTO07_05725 [ARV14679.1]
GH2 (9): BTO07_16150 [ARV16959.1]; BTO07_16090 [ARV16956.1]; BTO07_16260 [ARV16594.1]; BTO07_16165 [ARV16577.1]; BTO07_14935 [ARV16350.1]; BTO07_14025 [ARV16190.1]; BTO07_16215 (fragment) [ARV16585.1]; BTO07_16350 [ARV16609.1]; BTO07_16110 [ARV16569.1]
GH3 (11): BTO07_04350 [ARV14427.1]; BTO07_12455 [ARV15903.1]; BTO07_06700 [ARV16850.1]; BTO07_16120 [ARV16957.1]; BTO07_15990 [ARV16546.1]; BTO07_16315 [ARV16603.1]; BTO07_05705 [ARV14676.1]; BTO07_06735 [ARV14861.1]; BTO07_05685 [ARV14673.1]; BTO07_11235 [ARV15673.1]; BTO07_07055 [ARV14918.1]
GH5 (3): BTO07_06690 [ARV14855.1]; BTO07_06605 [ARV14840.1]; BTO07_04235 [ARV14404.1]
GH10 (4): BTO07_11210 [ARV15668.1]; BTO07_11165 [ARV15661.1]; BTO07_11205 [ARV16898.1]; BTO07_06665 [ARV14852.1]
GH13 (5): BTO07_04395 [ARV14435.1]; BTO07_12985 [ARV16004.1]; BTO07_04400 [ARV14436.1]; BTO07_08330 [ARV15152.1]; BTO07_04425 [ARV14439.1]
GH16 (4): BTO07_16085 [ARV16565.1]; BTO07_16280 [ARV16598.1]; BTO07_16135 [ARV16573.1]; BTO07_15895 [ARV16527.1]
GH16+CBM92+CBM92 (1): BTO07_15900 [ARV16528.1]
GH16+CBMnc+CBM99+CBM99 (1): BTO07_16235 [ARV16589.1]
GH17 (3): BTO07_04330 [ARV14423.1]; BTO07_04345 [ARV14426.1]; BTO07_04335 [ARV14424.1]
GH23 (1): BTO07_01910 [ARV13974.1]
GH23+CBM50+CBM50 (1): BTO07_10730 [ARV15582.1]
GH25 (1): BTO07_03645 [ARV14300.1]
GH28 (6): BTO07_16230 (fragment) [ARV16588.1]; BTO07_16225 (fragment) [ARV16587.1]; BTO07_16140 [ARV16958.1]; BTO07_02855 [ARV14154.1]; BTO07_16145 [ARV16574.1]; BTO07_16005 [ARV16549.1]
GH29 (7): BTO07_15995 [ARV16547.1]; BTO07_15840 [ARV16518.1]; BTO07_16210 [ARV16584.1]; BTO07_16125 [ARV16571.1]; BTO07_01365 [ARV13872.1]; BTO07_16040 [ARV16556.1]; BTO07_16300 [ARV16602.1]
GH30 (3): BTO07_05710 [ARV14677.1]; BTO07_01330 [ARV13866.1]; BTO07_04340 [ARV14425.1]
GH31 (3): BTO07_16000 [ARV16548.1]; BTO07_04405 [ARV14437.1]; BTO07_08345 [ARV15155.1]
GH32 (1): BTO07_06420 [ARV14805.1]
GH43 (1): BTO07_11155 [ARV15659.1]
GH43+CBM6 (2): BTO07_16050 [ARV16558.1]; BTO07_16255 [ARV16593.1]
GH43+CBM91 (2): BTO07_11200 [ARV15667.1]; BTO07_15760 [ARV16502.1]
GH53 (1): BTO07_11565 [ARV15734.1]
GH65 (1): BTO07_04430 [ARV14440.1]
GH73+CBM50 (1): BTO07_15260 [ARV16409.1]
GH81+CBM6 (1): BTO07_04000 [ARV14364.1]
GH86 (2): BTO07_15850 [ARV16955.1]; BTO07_15875 [ARV16523.1]
GH86+CBM6 (1): BTO07_15880 [ARV16524.1]
GH94 (1): BTO07_06710 [ARV14857.1]
GH97 (2): BTO07_04390 [ARV14434.1]; BTO07_16355 [ARV16610.1]
GH113 (1): BTO07_15310 [ARV16418.1]
GH117 (4): BTO07_16075 [ARV16563.1]; BTO07_16015 [ARV16551.1]; BTO07_16115 [ARV16570.1]; BTO07_16080 [ARV16564.1]
GH120 (1): BTO07_16020 [ARV16552.1]
GH130 (1): BTO07_06385 [ARV14799.1]
GH141 (1): BTO07_16170 [ARV16578.1]
GH149 (1): BTO07_04355 [ARV14428.1]
GH171 (1): BTO07_05650 [ARV14667.1]
GT1 (1): BTO07_05475 [ARV14634.1]
GT2 (20): BTO07_05970 [ARV14722.1]; BTO07_05910 [ARV14711.1]; BTO07_08095 [ARV15113.1]; BTO07_01005 [ARV13806.1]; BTO07_17100 [ARV16754.1]; BTO07_12730 [ARV15956.1]; BTO07_08070 [ARV15109.1]; BTO07_10365 [ARV15517.1]; BTO07_05940 [ARV14716.1]; BTO07_00985 [ARV13802.1]; BTO07_15280 [ARV16948.1]; BTO07_13915 [ARV16171.1]; BTO07_01085 [ARV13821.1]; BTO07_04220 [ARV14401.1]; BTO07_15750 [ARV16500.1]; BTO07_07500 [ARV15002.1]; BTO07_04495 [ARV14451.1]; BTO07_10405 [ARV15524.1]; BTO07_15285 [ARV16413.1]; BTO07_00990 [ARV13803.1]
GT4 (19): BTO07_15755 [ARV16501.1]; BTO07_07000 [ARV14907.1]; BTO07_08320 [ARV15150.1]; BTO07_08075 [ARV15110.1]; BTO07_01060 [ARV13817.1]; BTO07_10165 [ARV15481.1]; BTO07_01075 [ARV13819.1]; BTO07_03690 [ARV14308.1]; BTO07_00995 [ARV13804.1]; BTO07_10410 [ARV15525.1]; BTO07_01065 [ARV13818.1]; BTO07_00980 [ARV13801.1]; BTO07_10395 [ARV15522.1]; BTO07_16965 [ARV16729.1]; BTO07_10375 [ARV15519.1]; BTO07_06390 [ARV16847.1]; BTO07_01050 [ARV13815.1]; BTO07_08065 [ARV15108.1]; BTO07_01020 [ARV13809.1]
GT5 (1): BTO07_12785 [ARV15967.1]
GT10 (1): BTO07_01000 (fragment) [ARV13805.1]
GT11 (1): BTO07_00960 [ARV13797.1]
GT19 (1): BTO07_14075 [ARV16200.1]
GT28 (1): BTO07_15490 [ARV16451.1]
GT30 (1): BTO07_10085 [ARV15468.1]
GT51 (2): BTO07_10755 [ARV15587.1]; BTO07_10850 [ARV15606.1]
GT119 (2): BTO07_15110 [ARV16382.1]; BTO07_15485 [ARV16450.1]
GT121 (1): BTO07_10390 [ARV15521.1]
GTnc (6): BTO07_02040 [ARV16797.1]; BTO07_13390 [ARV16078.1]; BTO07_04240 [ARV14405.1]; BTO07_01015 [ARV13808.1]; BTO07_06995 [ARV14906.1]; BTO07_16960 [ARV16728.1]
PL6 (3): BTO07_14695 [ARV16314.1]; BTO07_14760 [ARV16326.1]; BTO07_13490 [ARV16093.1]
PL6+CBM32 (1): BTO07_11890 [ARV15795.1]
PL7 (3): BTO07_14740 [ARV16322.1]; BTO07_03325 [ARV14241.1]; BTO07_14725 [ARV16319.1]
PL12 (1): BTO07_14690 [ARV16313.1]
PL17 (1): BTO07_14680 [ARV16311.1]
PLnc (1): BTO07_06695 [ARV14856.1]
CE2 (2): BTO07_15855 [ARV16520.1]; BTO07_15540 [ARV16460.1]
CE11 (1): BTO07_02435 [ARV14077.1]
CE14 (1): BTO07_05240 [ARV14591.1]
CBM4+CBM4 (1): BTO07_11215 [ARV15669.1]
CBM48+GH13 (1): BTO07_08340 [ARV15154.1]
CBM50 (3): BTO07_05745 [ARV14683.1]; BTO07_11085 [ARV15648.1]; BTO07_07975 [ARV15092.1]
CBM85+GH10 (1): BTO07_06650 [ARV14849.1]
CBM98+CBM48+GH13 (1): BTO07_04470 [ARV14446.1]
CBM102 (1): BTO07_15765 [ARV16503.1]
CBM102+CBM102 (2): BTO07_04320 [ARV14421.1]; BTO07_04370 [ARV14430.1]
CBM102+GH16 (1): BTO07_08545 [ARV15191.1]
CBM103+GH16 (1): BTO07_04365 [ARV16823.1]

Name of this entry: Polaribacter sp. SA4-12.